# Cell wall organisation > cell wall proteins > hydroxyproline-rich glycoprotein activities > extensin activities > extensin glycosylation > extensin beta-1,2-arabinosyltransferase

Organism: Oryza sativa ssp. japonica
Source: MapMan bin assignment (PLAZA 5.0)

Genes assigned to this bin (1):
- LOC4343755 (arabinosyltransferase RRA2)

Identifier: 21.4.1.3.3.2
Parent bin: Cell wall organisation > cell wall proteins > hydroxyproline-rich glycoprotein activities > extensin activities > extensin glycosylation
